N-acetylmuramate degradation in Vibrio astriarenae

Class: Amino-sugar metabolism. Proteins placed by automatic annotation (unreviewed entries).

Member: N-acetylmuramic acid 6-phosphate etherase (EC 4.2.1.126). Genes: murQ (GT360_02995, A0A7Z2T1G8)
  N-acetyl-D-muramate 6-phosphate + H2O = N-acetyl-D-glucosamine 6-phosphate + (R)-lactate [RHEA:26410]
